Peptidoglycan biosynthesis in Tsukamurella sputi

Class: Cell wall biogenesis. Proteins placed by automatic annotation (unreviewed entries).

Member: D-alanine--D-alanine ligase (EC 6.3.2.4). Genes: ddl (FK268_02105, A0A5C5RV55)
  2 D-alanine + ATP = D-alanyl-D-alanine + ADP + phosphate + H(+) [RHEA:11224]
Member: UDP-N-acetylmuramate dehydrogenase (EC 1.3.1.98). Genes: murB (FK268_12470, A0A5C5RP94)
  UDP-N-acetyl-alpha-D-muramate + NADP(+) = UDP-N-acetyl-3-O-(1-carboxyvinyl)-alpha-D-glucosamine + NADPH + H(+) [RHEA:12248]
Member: UDP-N-acetylmuramoyl-L-alanine--D-glutamate ligase (EC 6.3.2.9). Genes: murD (FK268_00835, A0A5C5RS54)
  UDP-N-acetyl-alpha-D-muramoyl-L-alanine + D-glutamate + ATP = UDP-N-acetyl-alpha-D-muramoyl-L-alanyl-D-glutamate + ADP + phosphate + H(+) [RHEA:16429]
Member: UDP-N-acetylglucosamine 1-carboxyvinyltransferase (EC 2.5.1.7). Genes: murA (FK268_16140, A0A5C5RM19)
  phosphoenolpyruvate + UDP-N-acetyl-alpha-D-glucosamine = UDP-N-acetyl-3-O-(1-carboxyvinyl)-alpha-D-glucosamine + phosphate [RHEA:18681]
Member: UDP-N-acetylmuramate--L-alanine ligase (EC 6.3.2.8). Genes: murC (FK268_00820, A0A5C5RRZ4)
  UDP-N-acetyl-alpha-D-muramate + L-alanine + ATP = UDP-N-acetyl-alpha-D-muramoyl-L-alanine + ADP + phosphate + H(+) [RHEA:23372]
Member: UDP-N-acetylmuramoyl-L-alanyl-D-glutamate--2,6-diaminopimelate ligase (EC 6.3.2.13). Genes: murE (FK268_00850, A0A5C5RT76)
  UDP-N-acetyl-alpha-D-muramoyl-L-alanyl-D-glutamate + meso-2,6-diaminopimelate + ATP = UDP-N-acetyl-alpha-D-muramoyl-L-alanyl-gamma-D-glutamyl-meso-2,6-diaminopimelate + ADP + phosphate + H(+) [RHEA:23676]
Member: peptidoglycan glycosyltransferase (EC 2.4.99.28). Genes: ftsW (FK268_00830, A0A5C5RTF5)
  [GlcNAc-(1->4)-Mur2Ac(oyl-L-Ala-gamma-D-Glu-L-Lys-D-Ala-D-Ala)](n)-di-trans,octa-cis-undecaprenyl diphosphate + beta-D-GlcNAc-(1->4)-Mur2Ac(oyl-L-Ala-gamma-D-Glu-L-Lys-D-Ala-D-Ala)-di-trans,octa-cis-undecaprenyl diphosphate = [GlcNAc-(1->4)-Mur2Ac(oyl-L-Ala-gamma-D-Glu-L-Lys-D-Ala-D-Ala)](n+1)-di-trans,octa-cis-undecaprenyl diphosphate + di-trans,octa-cis-undecaprenyl diphosphate + H(+) [RHEA:23708]
Member: UDP-N-acetylmuramoyl-tripeptide--D-alanyl-D-alanine ligase (EC 6.3.2.10). Genes: murF (FK268_00845, A0A5C5RUL8)
  D-alanyl-D-alanine + UDP-N-acetyl-alpha-D-muramoyl-L-alanyl-gamma-D-glutamyl-meso-2,6-diaminopimelate + ATP = UDP-N-acetyl-alpha-D-muramoyl-L-alanyl-gamma-D-glutamyl-meso-2,6-diaminopimeloyl-D-alanyl-D-alanine + ADP + phosphate + H(+) [RHEA:28374]
Member: phospho-N-acetylmuramoyl-pentapeptide-transferase (EC 2.7.8.13). Genes: mraY (FK268_00840, A0A5C5RTP0)
  UDP-N-acetyl-alpha-D-muramoyl-L-alanyl-gamma-D-glutamyl-meso-2,6-diaminopimeloyl-D-alanyl-D-alanine + di-trans,octa-cis-undecaprenyl phosphate = di-trans,octa-cis-undecaprenyl diphospho-N-acetyl-alpha-D-muramoyl-L-alanyl-D-glutamyl-meso-2,6-diaminopimeloyl-D-alanyl-D-alanine + UMP [RHEA:28386]
Member: undecaprenyldiphospho-muramoylpentapeptide beta-N-acetylglucosaminyltransferase (EC 2.4.1.227). Genes: murG (FK268_00825, A0A5C5RS18)
  di-trans,octa-cis-undecaprenyl diphospho-N-acetyl-alpha-D-muramoyl-L-alanyl-D-glutamyl-meso-2,6-diaminopimeloyl-D-alanyl-D-alanine + UDP-N-acetyl-alpha-D-glucosamine = di-trans,octa-cis-undecaprenyl diphospho-[N-acetyl-alpha-D-glucosaminyl-(1->4)]-N-acetyl-alpha-D-muramoyl-L-alanyl-D-glutamyl-meso-2,6-diaminopimeloyl-D-alanyl-D-alanine + UDP + H(+) [RHEA:31227]
Member: lipid II isoglutaminyl synthase (glutamine-hydrolyzing) (EC 6.3.5.13); glutaminase (EC 3.5.1.2). Genes: gatD (FK268_10500, A0A5C5RN48)
  beta-D-GlcNAc-(1->4)-Mur2Ac(oyl-L-Ala-gamma-D-Glu-L-Lys-D-Ala-D-Ala)-di-trans,octa-cis-undecaprenyl diphosphate + L-glutamine + ATP + H2O = beta-D-GlcNAc-(1->4)-Mur2Ac(oyl-L-Ala-D-isoglutaminyl-L-Lys-D-Ala-D-Ala)-di-trans,octa-cis-undecaprenyl diphosphate + L-glutamate + ADP + phosphate + H(+) [RHEA:57928]
  L-glutamine + H2O = L-glutamate + NH4(+) [RHEA:15889]
Member: lipid II isoglutaminyl synthase (glutamine-hydrolyzing) (EC 6.3.5.13). Genes: murT (FK268_10505, A0A5C5RM97)
  beta-D-GlcNAc-(1->4)-Mur2Ac(oyl-L-Ala-gamma-D-Glu-L-Lys-D-Ala-D-Ala)-di-trans,octa-cis-undecaprenyl diphosphate + L-glutamine + ATP + H2O = beta-D-GlcNAc-(1->4)-Mur2Ac(oyl-L-Ala-D-isoglutaminyl-L-Lys-D-Ala-D-Ala)-di-trans,octa-cis-undecaprenyl diphosphate + L-glutamate + ADP + phosphate + H(+) [RHEA:57928]
  beta-D-GlcNAc-(1->4)-Mur2Ac(oyl-L-Ala-gamma-D-O-P-Glu-L-Lys-D-Ala-D-Ala)-di-trans,octa-cis-undecaprenyl diphosphate + NH4(+) = beta-D-GlcNAc-(1->4)-Mur2Ac(oyl-L-Ala-D-isoglutaminyl-L-Lys-D-Ala-D-Ala)-di-trans,octa-cis-undecaprenyl diphosphate + phosphate + H(+) [RHEA:57932]
  beta-D-GlcNAc-(1->4)-Mur2Ac(oyl-L-Ala-gamma-D-Glu-L-Lys-D-Ala-D-Ala)-di-trans,octa-cis-undecaprenyl diphosphate + ATP = beta-D-GlcNAc-(1->4)-Mur2Ac(oyl-L-Ala-gamma-D-O-P-Glu-L-Lys-D-Ala-D-Ala)-di-trans,octa-cis-undecaprenyl diphosphate + ADP [RHEA:59488]
Other members. Genes: FK268_18420 (A0A5C5RJA8), FK268_17825 (A0A5C5RJV6), FK268_12475 (A0A5C5RMU0), FK268_09665 (A0A5C5RMV3), FK268_05485 (A0A5C5RPX9)
